FMN biosynthesis in Nitrospira moscoviensis

Class: Cofactor biosynthesis. Proteins placed by automatic annotation (unreviewed entries).

Sub-pathway: FMN from riboflavin (ATP route)
Step 1 of 1: riboflavin kinase (EC 2.7.1.26); FAD synthase (EC 2.7.7.2). Genes: ribF (NITMOv2_1777, A0A0K2GC60)
  riboflavin + ATP = FMN + ADP + H(+) [RHEA:14357]
  FMN + ATP + H(+) = FAD + diphosphate [RHEA:17237]
